Target: A6JEK2
Organism: Rattus norvegicus (translated from human by orthology)
Evidence: text mining, prediction, high-throughput screens or automatic expansion of pathway diagrams; not curated as such by hand
Identifier: A6JEK2

Text-mined or predicted regulation:
1. Egf acts on A6JEK2 [BEL-Large-Corpus; PMID 17081983]
2. Transcription factors without a cited paper, each regulates transcription of A6JEK2: A0A8I5ZMQ8, A6IHU9, Egr1, Ets1, Fos, Foxa1, Foxp1, Gata2, Gata3, Hnf4a, Mitf, Tal1, Tfap2c [PAZAR, DoRothEA confidence D]; A6K2T4 [ReMap, DoRothEA confidence D]; Max [ENCODE-proximal]